# Vang02g03820 targets

Organism: Vigna angularis
Source: PlantRegMap
Method: promoter motif matches that lie in conserved elements or pass the FunTFBS conservation filter

Targets with a functional binding site (FunTFBS) (28):
Vang11g12040, Vang03g03780, Vang09g06640, Vang04g10490, Vang06g16680, Vang0027ss00340, Vang0057s00310, Vang0016ss00410, Vang09g05210, Vang0002ss01470, Vang03g11160, Vang06g10350, Vang0084s00260, Vang05g01670, Vang11g08580, Vang01g15440, Vang11g16250, Vang06g22770, Vang04g05740, Vang0990s00020, Vang05g05400, Vang10g04670, Vang0659s00040, Vang0998s00030, Vang11g04320,
Vang01g03520, Vang05g08880, Vang07g00970

Targets with a motif in a conserved element (152):
Vang07g01030, Vang01g03310, Vang06g21600, Vang0174s00310, Vang06g16670, Vang07g02990, Vang05g00990, Vang02g05600, Vang03g13330, Vang0174s00270, Vang02g02210, Vang0537s00070, Vang11g06200, Vang0162s00240, Vang08g02520, Vang11g18590, Vang01g05980, Vang0206s00310, Vang0363s00120, Vang0045ss01810, Vang11g10120, Vang0090s00430, Vang04g00300, Vang0021ss01100, Vang0002ss01270,
Vang0309s00230, Vang02g15410, Vang09g05350, Vang03g17880, Vang09g03530, Vang09g08460, Vang06g03710, Vang02g15620, Vang06g09350, Vang0070s00170, Vang11g01360, Vang05g03260, Vang02g10480, Vang11g08210, Vang07g06980, Vang03g05880, Vang04g16470, Vang06g17590, Vang0263s00050, Vang04g01760, Vang03g07880, Vang0033ss01410, Vang0272s00260, Vang06g15280, Vang10g06110,
Vang0052ss00100, Vang05g02330, Vang04g15060, Vang05g02490, Vang0033ss00860, Vang05g10120, Vang06g25090, Vang0029ss00060, Vang06g14550, Vang03g07240, Vang06g14760, Vang06g15020, Vang05g02890, Vang11g14640, Vang11g02160, Vang09g01220, Vang08g06340, Vang0057ss01520, Vang06g22030, Vang0027ss00730, Vang0733s00020, Vang05g04330, Vang06g13030, Vang01g09190, Vang0156s00570,
Vang01g18590, Vang08g04970, Vang0057s00580, Vang01g17030, Vang0309s00330, Vang05g10190, Vang0010ss02910, Vang05g08300, Vang09g04810, Vang01g14970, Vang0309s00320, Vang03g03620, Vang0038s00730, Vang0013ss00790, Vang0052ss00220, Vang0039ss01490, Vang04g03580, Vang04g11750, Vang10g01710, Vang0027ss00780, Vang06g04710, Vang0039ss00780, Vang02g05710, Vang11g13590, Vang0041s00040,
Vang11g14400, Vang10g00300, Vang11g02970, Vang0647s00060, Vang03g01720, Vang01g15020, Vang08g05300, Vang09g08730, Vang0134s00630, Vang0029ss00050, Vang0159s00070, Vang0255s00010, Vang11g08660, Vang0022ss03680, Vang11g04530, Vang06g08110, Vang01g18980, Vang0291s00050, Vang06g15190, Vang03g02860, Vang0002ss00310, Vang0027ss00630, Vang0372s00010, Vang04g01660, Vang04g01500,
Vang07g07390, Vang0109s00010, Vang0452s00100, Vang0263s00020, Vang05g08720, Vang07g03050, Vang0164s00420, Vang0661s00070, Vang02g04550, Vang11g15680, Vang11g15410, Vang03g17440, Vang10g00460, Vang0002ss00290, Vang09g08380, Vang10g04000, Vang05g02340, Vang03g07370, Vang04g14800, Vang09g03410, Vang06g18070, Vang0268s00360, Vang06g18880, Vang06g12200, Vang06g24950,
Vang11g06480, Vang0005s01440
